Hormone signaling, transport, and metabolism

Organism: Leersia perrieri
Source: Plant Reactome R-LPE-2744341

Inferred computationally, by protein orthology, from the curated rice pathway; names of forms and residue numbers follow that pathway's proteins.

Part of: Metabolism and regulation
Sub-pathways:
- Strigolactone biosynthesis (followed by: Strigolactone signaling)
- Strigolactone signaling
- IAA biosynthesis I
- IAA biosynthesis II
- IAA biosynthesis VI (via indole-3-acetamide)
- Brassinosteroid biosynthesis II
- Trans-zeatin biosynthesis
- Cytokinins 7-N-glucoside biosynthesis
- Cytokinins 9-N-glucoside biosynthesis
- Cytokinins-O-glucoside biosynthesis
- Jasmonic acid biosynthesis
- Jasmonic acid signaling
- GA12 biosynthesis
- Gibberellin biosynthesis I (non C-3, non C-13 hydroxylation)
- Gibberellin biosynthesis II (early C-3 hydroxylation)
- Gibberellin biosynthesis III (early C-13 hydroxylation)
- ABA biosynthesis and mediated signaling
- Abscisic acid homeostasis
- Ethylene biosynthesis and signaling
- Brassinosteroid signaling
- Gibberellin signaling
- Salicylic acid signaling
- Auxin signalling
- Auxin transport

Members (sub-pathways included) (284): LPERR01G02090, LPERR01G02850, LPERR01G03600, LPERR01G03750, LPERR01G04160, LPERR01G04610, LPERR01G04650, LPERR01G05390, LPERR01G05440, LPERR01G05650, LPERR01G05730, LPERR01G05760, LPERR01G06210, LPERR01G06340, LPERR01G06560, LPERR01G07160, LPERR01G07600, LPERR01G07720, LPERR01G08450, LPERR01G08840, LPERR01G09270, LPERR01G11200, LPERR01G12330, LPERR01G16970, LPERR01G17290, LPERR01G20100, LPERR01G20810, LPERR01G20920, LPERR01G21540, LPERR01G22260, LPERR01G23350, LPERR01G23950, LPERR01G23960, LPERR01G24170, LPERR01G24650, LPERR01G24720, LPERR01G25660, LPERR01G26260, LPERR01G26540, LPERR01G26810, LPERR01G27720, LPERR01G27920, LPERR01G29530, LPERR01G29770, LPERR01G30200, LPERR01G30330, LPERR01G30770, LPERR01G31850, LPERR01G32200, LPERR01G32280, LPERR01G32640, LPERR01G37140, LPERR02G01340, LPERR02G05120, LPERR02G05420, LPERR02G06270, LPERR02G06960, LPERR02G07360, LPERR02G07850, LPERR02G07920, LPERR02G08140, LPERR02G08790, LPERR02G09530, LPERR02G11590, LPERR02G16580, LPERR02G17740, LPERR02G20580, LPERR02G21250, LPERR02G23000, LPERR02G25270, LPERR02G26360, LPERR02G27080, LPERR02G30810, LPERR02G31980, LPERR03G02420, LPERR03G03540, LPERR03G04420, LPERR03G05150, LPERR03G05230, LPERR03G05240, LPERR03G05760, LPERR03G06790, LPERR03G10370, LPERR03G10620, LPERR03G12050, LPERR03G13430, LPERR03G13530, LPERR03G13760, LPERR03G13960, LPERR03G14340, LPERR03G15640, LPERR03G17010, LPERR03G17860, LPERR03G18540, LPERR03G19240, LPERR03G19910, LPERR03G19990, LPERR03G21510, LPERR03G22160, LPERR03G22740, LPERR03G23780, LPERR03G24620, LPERR03G26000, LPERR03G26020, LPERR03G26210, LPERR03G27350, LPERR03G29620, LPERR03G30440, LPERR03G30650, LPERR03G31190, LPERR03G31210, LPERR03G32150, LPERR03G32680, LPERR03G33470, LPERR03G34270, LPERR03G35710, LPERR04G00490, LPERR04G01670, LPERR04G01710, LPERR04G02400, LPERR04G03550, LPERR04G05030, LPERR04G05060, LPERR04G05100, LPERR04G05130, LPERR04G05880, LPERR04G07640, LPERR04G07660, LPERR04G09690, LPERR04G11010, LPERR04G11320, LPERR04G11840, LPERR04G16630, LPERR04G16740, LPERR04G16970, LPERR04G17920, LPERR04G18020, LPERR04G18330, LPERR04G18410, LPERR04G18820, LPERR04G22650, LPERR04G23390, LPERR04G23850, LPERR04G24160, LPERR04G24670, LPERR04G26090, LPERR05G02190, LPERR05G02360, LPERR05G02710, LPERR05G02800, LPERR05G03210, LPERR05G04200, LPERR05G05270, LPERR05G09130, LPERR05G09250, LPERR05G12760, LPERR05G14450, LPERR05G14640, LPERR05G15720, LPERR05G16370, LPERR05G18270, LPERR05G18300, LPERR05G18660, LPERR05G19160, LPERR05G19380, LPERR05G19920, LPERR05G21420, LPERR05G22500, LPERR05G23240, LPERR05G23590, LPERR06G00260, LPERR06G00560, LPERR06G01410, LPERR06G03360, LPERR06G05720, LPERR06G07720, LPERR06G13140, LPERR06G15600, LPERR06G15840, LPERR06G16070, LPERR06G16630, LPERR06G18970, LPERR06G19560, LPERR06G20540, LPERR06G21020, LPERR06G21260, LPERR06G22260, LPERR07G02450, LPERR07G02890, LPERR07G03040, LPERR07G03460, LPERR07G07100, LPERR07G07160, LPERR07G07600, LPERR07G08890, LPERR07G10490, LPERR07G16800, LPERR07G17270, LPERR07G18060, LPERR07G18500, LPERR07G19210, LPERR07G23570, LPERR07G23640, LPERR07G23730, LPERR07G24060, LPERR08G00960, LPERR08G02590, LPERR08G03280, LPERR08G03510, LPERR08G03690, LPERR08G05050, LPERR08G09660, LPERR08G11030, LPERR08G11780, LPERR08G12650, LPERR08G12740, LPERR08G14250, LPERR08G14510, LPERR08G15200, LPERR08G16890, LPERR08G16900, LPERR08G16910, LPERR08G16940, LPERR08G18130, LPERR08G19920, LPERR08G20410, LPERR09G02730, LPERR09G03490, LPERR09G03990, LPERR09G04990, LPERR09G05180, LPERR09G05480, LPERR09G06260, LPERR09G06680, LPERR09G07230, LPERR09G07240, LPERR09G08240, LPERR09G08840, LPERR09G08850, LPERR09G10870, LPERR09G11020, LPERR09G12780, LPERR09G14930, LPERR09G14940, LPERR09G15030, LPERR09G16380, LPERR10G01410, LPERR10G06090, LPERR10G06500, LPERR10G06940, LPERR10G09680, LPERR10G09970, LPERR10G11560, LPERR10G12810, LPERR10G13290, LPERR10G13690, LPERR10G15080, LPERR10G15300, LPERR11G00310, LPERR11G01920, LPERR11G02850, LPERR11G04760, LPERR11G05140, LPERR11G06320, LPERR11G09940, LPERR11G11710, LPERR11G11920, LPERR11G11950, LPERR11G12990, LPERR11G13000, LPERR11G14840, LPERR11G15810, LPERR12G01080, LPERR12G02050, LPERR12G03080, LPERR12G09930, LPERR12G10590, LPERR12G11760, LPERR12G12220, LPERR12G12660, LPERR12G14460, LPERR12G15470, LPERR12G15980, LPERR12G16010